# Lipoic acid metabolism - Polaribacter huanghezhanensis
KEGG pathway phg00785
Organism: Polaribacter huanghezhanensis (Prokaryotes > Bacteria > Bacteroidota > Polaribacter)
Projected from a reference pathway through KEGG orthologs, so not all of it need apply to this organism.
Class: Metabolism > Metabolism of cofactors and vitamins

Pyruvate oxidation, pyruvate => acetyl-CoA (module M00307, complete in this genome)
Step 1: Pyruvate + Thiamin diphosphate => 2-(alpha-Hydroxyethyl)thiamine diphosphate. Pyruvate + Thiamin diphosphate <=> 2-(alpha-Hydroxyethyl)thiamine diphosphate + CO2 (R00014, EC 1.2.4.1). Catalysed by pyruvate dehydrogenase E1 component subunit alpha: acoA (KCTC32516_01512); pyruvate dehydrogenase E1 component subunit beta: bfmBAB_1 (KCTC32516_01269).
Step 2: 2-(alpha-Hydroxyethyl)thiamine diphosphate + Enzyme N6-(lipoyl)lysine <=> [Dihydrolipoyllysine-residue acetyltransferase] S-acetyldihydrolipoyllysine + Thiamin diphosphate (R03270, EC 1.2.4.1). Catalysed by pyruvate dehydrogenase E1 component subunit alpha: acoA; pyruvate dehydrogenase E1 component subunit beta: bfmBAB_1.
Step 3: [Dihydrolipoyllysine-residue acetyltransferase] S-acetyldihydrolipoyllysine => Acetyl-CoA + Enzyme N6-(dihydrolipoyl)lysine. Acetyl-CoA + Enzyme N6-(dihydrolipoyl)lysine <=> CoA + [Dihydrolipoyllysine-residue acetyltransferase] S-acetyldihydrolipoyllysine (R02569, EC 2.3.1.12). Catalysed by pyruvate dehydrogenase E2 component (dihydrolipoyllysine-residue acetyltransferase): pdhC_2 (KCTC32516_01511).
  Alternative to steps 1-3: Pyruvate => Acetyl-CoA. Pyruvate + CoA + NAD+ <=> Acetyl-CoA + CO2 + NADH + H+ (R00209, EC 1.2.1.104). Catalysed by pyruvate dehydrogenase E1 component subunit alpha: acoA; pyruvate dehydrogenase E1 component subunit beta: bfmBAB_1; dihydrolipoyl dehydrogenase: lpd (KCTC32516_02344), KCTC32516_01122; pyruvate dehydrogenase E2 component (dihydrolipoyllysine-residue acetyltransferase): pdhC_2.
Step 4: Enzyme N6-(dihydrolipoyl)lysine <=> Enzyme N6-(lipoyl)lysine. Enzyme N6-(dihydrolipoyl)lysine + NAD+ <=> Enzyme N6-(lipoyl)lysine + NADH + H+ (R07618, EC 1.8.1.4). Catalysed by dihydrolipoyl dehydrogenase: lpd, KCTC32516_01122.

Lipoic acid biosynthesis, plants and bacteria, octanoyl-ACP => dihydrolipoyl-E2/H (module M00881, complete in this genome)
Step 1: Octanoyl-[acp] => [Lipoyl-carrier protein E2]-N6-octanoyl-L-lysine. Octanoyl-[acp] + Lipoyl-carrier protein E2 <=> [Lipoyl-carrier protein E2]-N6-octanoyl-L-lysine + Acyl-carrier protein (R12427, EC 2.3.1.181). Catalysed by lipoyl(octanoyl) transferase: lipB (KCTC32516_01247).
Step 2: [Lipoyl-carrier protein E2]-N6-octanoyl-L-lysine => Enzyme N6-(dihydrolipoyl)lysine. [Lipoyl-carrier protein E2]-N6-octanoyl-L-lysine + [Fe-S] cluster scaffold protein carrying a [4Fe-4S]2+ cluster + 2 S-Adenosyl-L-methionine + 2 Reduced [2Fe-2S] ferredoxin + 8 H+ <=> Enzyme N6-(dihydrolipoyl)lysine + [Fe-S] cluster scaffold protein + 2 Hydrogen sulfide + 4 Fe2+ + 2 L-Methionine + 2 5'-Deoxyadenosine + 2 Oxidized [2Fe-2S] ferredoxin (R12423, EC 2.8.1.8). Catalysed by lipoyl synthase: lipA (KCTC32516_02336).
Step 3: From the substrate of step 1: Octanoyl-[acp] => [Glycine cleavage system H]-N6-octanoyl-L-lysine. Octanoyl-[acp] + Glycine cleavage system H <=> [Glycine cleavage system H]-N6-octanoyl-L-lysine + Acyl-carrier protein (R12428, EC 2.3.1.181). Catalysed by lipoyl(octanoyl) transferase: lipB.
Step 4: [Glycine cleavage system H]-N6-octanoyl-L-lysine => Dihydrolipoylprotein. [Glycine cleavage system H]-N6-octanoyl-L-lysine + [Fe-S] cluster scaffold protein carrying a [4Fe-4S]2+ cluster + 2 S-Adenosyl-L-methionine + 2 Reduced [2Fe-2S] ferredoxin + 8 H+ <=> Dihydrolipoylprotein + [Fe-S] cluster scaffold protein + 2 Hydrogen sulfide + 4 Fe2+ + 2 L-Methionine + 2 5'-Deoxyadenosine + 2 Oxidized [2Fe-2S] ferredoxin (R12424, EC 2.8.1.8). Catalysed by lipoyl synthase: lipA.

Glycine cleavage system (module M00621, complete in this genome)
Step 1: Glycine + Lipoylprotein <=> [Protein]-S8-aminomethyldihydrolipoyllysine + CO2 (R03425, EC 1.4.4.2). Catalysed by glycine cleavage system P protein (glycine dehydrogenase): gcvP (KCTC32516_00176).
Step 2: [Protein]-S8-aminomethyldihydrolipoyllysine + Tetrahydrofolate <=> Dihydrolipoylprotein + 5,10-Methylenetetrahydrofolate + Ammonia (R04125, EC 2.1.2.10). Catalysed by glycine cleavage system T protein (aminomethyltransferase): gcvT (KCTC32516_02077).
Step 3: Dihydrolipoylprotein <=> Lipoylprotein. Dihydrolipoylprotein + NAD+ <=> Lipoylprotein + NADH + H+ (R03815, EC 1.8.1.4). Catalysed by dihydrolipoyl dehydrogenase: lpd, KCTC32516_01122.
Step 4: From the substrate of step 2: Glycine + Tetrahydrofolate => Ammonia + 5,10-Methylenetetrahydrofolate. Glycine + Tetrahydrofolate + NAD+ <=> 5,10-Methylenetetrahydrofolate + Ammonia + CO2 + NADH + H+ (R01221, EC 1.4.1.27). Catalysed by glycine cleavage system P protein (glycine dehydrogenase): gcvP; dihydrolipoyl dehydrogenase: lpd, KCTC32516_01122; glycine cleavage system T protein (aminomethyltransferase): gcvT; glycine cleavage system H protein: gcvH (KCTC32516_00987).

Further reactions
  2-Oxoglutarate + Thiamin diphosphate => 3-Carboxy-1-hydroxypropyl-ThPP. 2-Oxoglutarate + Thiamin diphosphate <=> 3-Carboxy-1-hydroxypropyl-ThPP + CO2 (R00621, EC 1.2.4.2). Catalysed by 2-oxoglutarate dehydrogenase E1 component: sucA (KCTC32516_01016).
  3-Carboxy-1-hydroxypropyl-ThPP + Enzyme N6-(lipoyl)lysine <=> [Dihydrolipoyllysine-residue succinyltransferase] S-succinyldihydrolipoyllysine + Thiamin diphosphate (R03316, EC 1.2.4.2). Catalysed by 2-oxoglutarate dehydrogenase E1 component: sucA.
  Links Thiamin diphosphate + 3-Methyl-2-oxobutanoic acid and 2-Methyl-1-hydroxypropyl-ThPP. 3-Methyl-2-oxobutanoic acid + Thiamin diphosphate <=> 2-Methyl-1-hydroxypropyl-ThPP + CO2 (R07599, EC 1.2.4.4). Catalysed by 2-oxoisovalerate dehydrogenase E1 component: bfmBAB_2 (KCTC32516_02056).
  Links 2-Methyl-1-hydroxypropyl-ThPP + Enzyme N6-(lipoyl)lysine and Thiamin diphosphate + [Dihydrolipoyllysine-residue (2-methylpropanoyl)transferase] S-(2-methylpropanoyl)dihydrolipoyllysine. 2-Methyl-1-hydroxypropyl-ThPP + Enzyme N6-(lipoyl)lysine <=> [Dihydrolipoyllysine-residue (2-methylpropanoyl)transferase] S-(2-methylpropanoyl)dihydrolipoyllysine + Thiamin diphosphate (R07600, EC 1.2.4.4). Catalysed by 2-oxoisovalerate dehydrogenase E1 component: bfmBAB_2.
  Links Thiamin diphosphate + 4-Methyl-2-oxopentanoate and 3-Methyl-1-hydroxybutyl-ThPP. 4-Methyl-2-oxopentanoate + Thiamin diphosphate <=> 3-Methyl-1-hydroxybutyl-ThPP + CO2 (R07601, EC 1.2.4.4). Catalysed by 2-oxoisovalerate dehydrogenase E1 component: bfmBAB_2.
  Links 3-Methyl-1-hydroxybutyl-ThPP + Enzyme N6-(lipoyl)lysine and Thiamin diphosphate + [Dihydrolipoyllysine-residue (2-methylpropanoyl)transferase] S-(3-methylbutanoyl)dihydrolipoyllysine. 3-Methyl-1-hydroxybutyl-ThPP + Enzyme N6-(lipoyl)lysine <=> [Dihydrolipoyllysine-residue (2-methylpropanoyl)transferase] S-(3-methylbutanoyl)dihydrolipoyllysine + Thiamin diphosphate (R07602, EC 1.2.4.4). Catalysed by 2-oxoisovalerate dehydrogenase E1 component: bfmBAB_2.
  Links Thiamin diphosphate + (S)-3-Methyl-2-oxopentanoic acid and 2-Methyl-1-hydroxybutyl-ThPP. (S)-3-Methyl-2-oxopentanoic acid + Thiamin diphosphate <=> 2-Methyl-1-hydroxybutyl-ThPP + CO2 (R07603, EC 1.2.4.4). Catalysed by 2-oxoisovalerate dehydrogenase E1 component: bfmBAB_2.
  Links 2-Methyl-1-hydroxybutyl-ThPP + Enzyme N6-(lipoyl)lysine and Thiamin diphosphate + [Dihydrolipoyllysine-residue (2-methylpropanoyl)transferase] S-(2-methylbutanoyl)dihydrolipoyllysine. 2-Methyl-1-hydroxybutyl-ThPP + Enzyme N6-(lipoyl)lysine <=> [Dihydrolipoyllysine-residue (2-methylpropanoyl)transferase] S-(2-methylbutanoyl)dihydrolipoyllysine + Thiamin diphosphate (R07604, EC 1.2.4.4). Catalysed by 2-oxoisovalerate dehydrogenase E1 component: bfmBAB_2.
  [Dihydrolipoyllysine-residue succinyltransferase] S-glutaryldihydrolipoyllysine => Enzyme N6-(dihydrolipoyl)lysine + Glutaryl-CoA. Glutaryl-CoA + Enzyme N6-(dihydrolipoyl)lysine <=> CoA + [Dihydrolipoyllysine-residue succinyltransferase] S-glutaryldihydrolipoyllysine (R02571, EC 2.3.1.61). Catalysed by 2-oxoglutarate dehydrogenase E2 component (dihydrolipoamide succinyltransferase): pdhC_1 (KCTC32516_01506), sucB (KCTC32516_01015).
  [Dihydrolipoyllysine-residue succinyltransferase] S-succinyldihydrolipoyllysine => Succinyl-CoA + Enzyme N6-(dihydrolipoyl)lysine. Succinyl-CoA + Enzyme N6-(dihydrolipoyl)lysine <=> CoA + [Dihydrolipoyllysine-residue succinyltransferase] S-succinyldihydrolipoyllysine (R02570, EC 2.3.1.61). Catalysed by 2-oxoglutarate dehydrogenase E2 component (dihydrolipoamide succinyltransferase): pdhC_1, sucB.

Modules complete in this genome
  Glycine cleavage system (M00621)
  Pyruvate oxidation, pyruvate => acetyl-CoA (M00307)
  Lipoic acid biosynthesis, plants and bacteria, octanoyl-ACP => dihydrolipoyl-E2/H (M00881)
